# Secondary metabolism > terpenoids > methylerythritol phosphate (MEP) pathway > 1-deoxy-D-xylulose 5-phosphate reductase (DXR)

Organism: Utricularia gibba
Source: MapMan bin assignment (PLAZA 5.0)

Genes assigned to this bin (1):
- unitig_0.g1445

Identifier: 9.1.2.3
Parent bin: Secondary metabolism > terpenoids > methylerythritol phosphate (MEP) pathway
